Organism: Methyloglobulus morosus KoM1. Proteins placed by automatic annotation (unreviewed entries).

Sub-pathway: GDP-alpha-D-mannose from alpha-D-mannose 1-phosphate (GTP route)
Step 1 of 1: mannose-1-phosphate guanylyltransferase (EC 2.7.7.13). Genes: xanB (MGMO_133c00070, V5BTP0)
  alpha-D-mannose 1-phosphate + GTP + H(+) = GDP-alpha-D-mannose + diphosphate [RHEA:15229]

Pathway: GDP-alpha-D-mannose biosynthesis (nucleotide-sugar biosynthesis) in Methyloglobulus morosus KoM1.
